Solute transport > channels > VIC superfamily > voltage-gated calcium cation channel (TPC)
Glycine max, MapMan bin assignment (PLAZA 5.0)

Identifier: 24.3.2.1
Parent bin: Solute transport > channels > VIC superfamily

Genes assigned to this bin (2):
- LOC100806160 (two pore calcium channel protein 1B)
- LOC100819307 (two pore calcium channel protein 1)
